RNA processing > pre-mRNA splicing > spliceosome-associated non-snRNP MOS4-associated complex (MAC) > associated components > component Bud13
Cardamine hirsuta, MapMan bin assignment (PLAZA 5.0)

Identifier: 16.2.5.2.10
Parent bin: RNA processing > pre-mRNA splicing > spliceosome-associated non-snRNP MOS4-associated complex (MAC) > associated components

Genes assigned to this bin (2):
- CARHR062710
- CARHR031210
